L-arginine biosynthesis in Crenobacter caeni

Class: Amino-acid biosynthesis. Proteins placed by automatic annotation (unreviewed entries).

Sub-pathway: N(2)-acetyl-L-ornithine from L-glutamate
Step 1 of 4: amino-acid N-acetyltransferase (EC 2.3.1.1). Genes: argA (GZH52_12565, A0A6B2KUA8), argA (GZH52_13700, A0A6B2KUL9)
  L-glutamate + acetyl-CoA = N-acetyl-L-glutamate + CoA + H(+) [RHEA:24292]
Step 1 of 4: amino-acid N-acetyltransferase (EC 2.3.1.1); glutamate N-acetyltransferase (EC 2.3.1.35). Genes: argJ (GZH52_11375, A0A6B2KT10)
  L-glutamate + acetyl-CoA = N-acetyl-L-glutamate + CoA + H(+) [RHEA:24292]
  N(2)-acetyl-L-ornithine + L-glutamate = N-acetyl-L-glutamate + L-ornithine [RHEA:15349]
Step 2 of 4: acetylglutamate kinase (EC 2.7.2.8). Genes: argB (GZH52_03895, A0A6B2KP43), argB (GZH52_12560, A0A6B2KTQ4)
  N-acetyl-L-glutamate + ATP = N-acetyl-L-glutamyl 5-phosphate + ADP [RHEA:14629]
Step 3 of 4: N-acetyl-gamma-glutamyl-phosphate reductase (EC 1.2.1.38). Genes: argC (GZH52_04300, A0A6B2KPG4)
  N-acetyl-L-glutamate 5-semialdehyde + phosphate + NADP(+) = N-acetyl-L-glutamyl 5-phosphate + NADPH + H(+) [RHEA:21588]
Step 4 of 4: acetylornithine transaminase (EC 2.6.1.11). Genes: argD (GZH52_05855, A0A6B2KQR3)
  N(2)-acetyl-L-ornithine + 2-oxoglutarate = N-acetyl-L-glutamate 5-semialdehyde + L-glutamate [RHEA:18049]

Sub-pathway: carbamoyl phosphate from bicarbonate
Step 1 of 1: carbamoyl-phosphate synthase (glutamine-hydrolyzing) (EC 6.3.5.5). Genes: carA (GZH52_11245, A0A6B2KTN7)
  hydrogencarbonate + L-glutamine + 2 ATP + H2O = carbamoyl phosphate + L-glutamate + 2 ADP + phosphate + 2 H(+) [RHEA:18633]
  L-glutamine + H2O = L-glutamate + NH4(+) [RHEA:15889]
Step 1 of 1: carbamoyl-phosphate synthase (glutamine-hydrolyzing) (EC 6.3.5.5); carbamoyl-phosphate synthase (ammonia) (EC 6.3.4.16). Genes: carB (GZH52_11255, A0A6B2KTA8)
  hydrogencarbonate + L-glutamine + 2 ATP + H2O = carbamoyl phosphate + L-glutamate + 2 ADP + phosphate + 2 H(+) [RHEA:18633]
  hydrogencarbonate + NH4(+) + 2 ATP = carbamoyl phosphate + 2 ADP + phosphate + 2 H(+) [RHEA:18029]

Sub-pathway: L-arginine from L-ornithine and carbamoyl phosphate
Step 1 of 3: ornithine carbamoyltransferase (EC 2.1.3.3). Genes: GZH52_04470 (A0A6B2KPK8), GZH52_04680 (A0A6B2KPN8), GZH52_11435 (A0A6B2KT22), GZH52_12090 (A0A6B2KTU2)
  carbamoyl phosphate + L-ornithine = L-citrulline + phosphate + H(+) [RHEA:19513]
Step 2 of 3: argininosuccinate synthase (EC 6.3.4.5). Genes: argG (GZH52_08645, A0A6B2KSC4)
  L-citrulline + L-aspartate + ATP = 2-(N(omega)-L-arginino)succinate + AMP + diphosphate + H(+) [RHEA:10932]
Step 3 of 3: argininosuccinate lyase (EC 4.3.2.1). Genes: argH (GZH52_12720, A0A6B2KUE5)
  2-(N(omega)-L-arginino)succinate = fumarate + L-arginine [RHEA:24020]
